Organism: Streptomyces reniochalinae. Proteins placed by automatic annotation (unreviewed entries).

Member: N-acetylmuramic acid 6-phosphate etherase (EC 4.2.1.126). Genes: murQ (DQ392_15320, A0A367ELV1)
  N-acetyl-D-muramate 6-phosphate + H2O = N-acetyl-D-glucosamine 6-phosphate + (R)-lactate [RHEA:26410]

Pathway: N-acetylmuramate degradation (amino-sugar metabolism) in Streptomyces reniochalinae.
